superpathway of polyamine biosynthesis II

Organism: Amborella trichopoda
Source: AmborellaCyc enzyme list, placed on PMN pathways by enzyme name (computationally predicted pathway/genome database)

Identifier: POLYAMINSYN3-PWY
Synonyms: polyamn
Pathway class: Amide, Amidine, Amine, and Polyamine Biosynthesis
Sub-pathways: spermidine biosynthesis I; putrescine biosynthesis III; putrescine biosynthesis II
Evidence in the reference record: computational

Summary (from the reference record of this pathway):
The polyamines (the most common of which are putrescine, spermidine, and spermine) are a group of positively charged organic polycations that are involved in many biological processes, including binding to nucleic acids, stabilizing membranes, and stimulating several enzymes [PMID 3157043, 4873311, 1409623, 2185470]. While it is clear that polyamines are essential for normal cell growth, we still do not fully understand their specific molecular functions in vivo [PMID 3157043]. putrescine and spermidine are found in all life forms, and spermine is found mostly in eukaryotes. In plants, the biosynthesis of polyamines proceeds through N-carbamoylputrescine. The enzyme involved in reaction from N-carbamoylputrescine to putrescine has recently been described [PMID 12435743].

Steps:
[putrescine biosynthesis II]
1. L-arginine + H+ => agmatine + CO2 (EC 4.1.1.19; ARGDECARBOX-RXN; location: periplasm (sensu Gram-negative Bacteria), cytosol)
   enzyme: arginine decarboxylase, biosynthetic, encoded by V1.0_SCAFFOLD00104.73, V1.0_SCAFFOLD00087.5, V1.0_SCAFFOLD00182.8, V1.0_SCAFFOLD00073.39
2. H2O + agmatine => ammonium + N-carbamoylputrescine (EC 3.5.3.12; AGMATINE-DEIMINASE-RXN)
   enzyme: agmatine deaminase, encoded by V1.0_SCAFFOLD00006.241
3. 2 H+ + N-carbamoylputrescine + H2O => putrescine + CO2 + ammonium (EC 3.5.1.53; N-CARBAMOYLPUTRESCINE-AMIDASE-RXN)
   enzyme: N-carbamoylputrescine amidohydrolase, encoded by V1.0_SCAFFOLD00040.50
[putrescine biosynthesis III]
4. H2O + L-arginine => urea + L-ornithine (EC 3.5.3.1; ARGINASE-RXN)
   enzyme: arginase, encoded by V1.0_SCAFFOLD00002.256
5. L-ornithine + H+ => putrescine + CO2 (EC 4.1.1.17; ORNDECARBOX-RXN)
   enzyme: ornithine decarboxylase, encoded by V1.0_SCAFFOLD00001.154
[spermidine biosynthesis I]
6. S-adenosyl-L-methionine + H+ => S-adenosyl 3-(methylsulfanyl)propylamine + CO2 (EC 4.1.1.50; SAMDECARB-RXN)
   enzyme: S-adenosylmethionine decarboxylase, encoded by V1.0_SCAFFOLD00025.145, V1.0_SCAFFOLD00019.85, V1.0_SCAFFOLD00011.226, V1.0_SCAFFOLD00322.1, V1.0_SCAFFOLD00039.115
7. putrescine + S-adenosyl 3-(methylsulfanyl)propylamine => H+ + spermidine + S-methyl-5'-thioadenosine (EC 2.5.1.16; SPERMIDINESYN-RXN)
   enzyme: spermidine synthase, encoded by V1.0_SCAFFOLD00040.211, V1.0_SCAFFOLD00006.317, V1.0_SCAFFOLD00006.316, V1.0_SCAFFOLD00061.111
8. spermidine + S-adenosyl 3-(methylsulfanyl)propylamine => H+ + spermine + S-methyl-5'-thioadenosine (EC 2.5.1.22; SPERMINE-SYNTHASE-RXN)
   enzyme: spermine synthase, encoded by V1.0_SCAFFOLD00159.8

Genes (18): V1.0_SCAFFOLD00104.73, V1.0_SCAFFOLD00087.5, V1.0_SCAFFOLD00182.8, V1.0_SCAFFOLD00073.39, V1.0_SCAFFOLD00006.241, V1.0_SCAFFOLD00040.50, V1.0_SCAFFOLD00002.256, V1.0_SCAFFOLD00001.154, V1.0_SCAFFOLD00025.145, V1.0_SCAFFOLD00019.85, V1.0_SCAFFOLD00011.226, V1.0_SCAFFOLD00322.1, V1.0_SCAFFOLD00039.115, V1.0_SCAFFOLD00040.211, V1.0_SCAFFOLD00006.317, V1.0_SCAFFOLD00006.316, V1.0_SCAFFOLD00061.111, V1.0_SCAFFOLD00159.8
